Glycolysis / Gluconeogenesis in Prochlorococcus marinus str NATL2A
Subsystem of EMBL GEMs Prochlorococcus marinus str NATL2A, a genome-scale metabolic model of Prochlorococcus marinus str NATL2A. It holds 21 reactions and 22 genes.
The model file names no subsystems; reactions are grouped by the subsystem or pathway that their identifiers have in BiGG, VMH, KEGG or MetaCyc, so a group may be only a fragment of its pathway.

1. Enolase, EC 4.2.1.11
   D-Glycerate 2-phosphate <-> H2O + Phosphoenolpyruvate  (cytosol)
   Genes: WP_011294208.1

2. Pyruvate kinase, EC 2.7.1.40
   ADP + H+ + Phosphoenolpyruvate -> ATP + Pyruvate  (cytosol)
   Genes: WP_011293829.1

3. L-lactate dehydrogenase, EC 1.1.1.27
   L-Lactate + NAD+ <-> H+ + NADH + Pyruvate  (cytosol)
   Genes: WP_011295516.1

4. Pyruvate dehydrogenase, EC 2.3.1.12
   CoA + NAD+ + Pyruvate -> Acetyl-CoA + CO2 + NADH  (cytosol)
   Genes: WP_011293815.1 and WP_011294372.1 and WP_011294952.1

5. Pyruvate-ferredoxin oxidoreductase, EC 1.2.7.1, 1.2.7.11
   CoA + Pyruvate + 2 Oxidized ferredoxin -> Acetyl-CoA + CO2 + H+ + 2 Reduced ferredoxin  (cytosol)
   Genes: WP_011293967.1

6. Glucose-1-phosphatase, EC 3.1.3.10
   D-Glucose 1-phosphate + H2O -> D-Glucose + Phosphate  (periplasm)
   Genes: WP_011293709.1

7. Glucose 6 phosphate isomerase, EC 5.3.1.9
   Beta D glucose 6 phosphate <-> D-Fructose 6-phosphate  (cytosol)
   Genes: WP_011293854.1

8. Phosphofructokinase, EC 2.7.1.11
   ATP + D-Fructose 6-phosphate -> ADP + D-Fructose 1,6-bisphosphate + H+  (cytosol)

9. Fructose-bisphosphatase, EC 3.1.3.11
   D-Fructose 1,6-bisphosphate + H2O -> D-Fructose 6-phosphate + Phosphate  (cytosol)
   Genes: WP_011293707.1 or WP_011294096.1

10. Glucose-6-phosphate isomerase, EC 5.3.1.9
   D-Glucose 6-phosphate <-> D-Fructose 6-phosphate  (cytosol)
   Genes: WP_011293854.1

11. Hexokinase (D-glucose:ATP), EC 2.7.1.2
   ATP + D-Glucose -> ADP + D-Glucose 6-phosphate + H+  (cytosol)
   Genes: WP_011293566.1

12. Phosphoglycerate mutase, EC 5.4.2.12
   D-Glycerate 2-phosphate <-> 3-Phospho-D-glycerate  (cytosol)
   Genes: WP_011294146.1 or WP_011294479.1 or WP_011295312.1

13. Phosphoglycerate kinase, EC 2.7.2.3
   3-Phospho-D-glycerate + ATP <-> 3-Phospho-D-glyceroyl phosphate + ADP  (cytosol)
   Genes: WP_011294195.1

14. Glyceraldehyde-3-phosphate dehydrogenase, EC 1.2.1.59
   Glyceraldehyde 3-phosphate + NAD+ + Phosphate <-> 3-Phospho-D-glyceroyl phosphate + H+ + NADH  (cytosol)
   Genes: WP_011294544.1

15. Glyceraldehyde-3-phosphate dehydrogenase (NAD(P)+) (phosphorylating), EC 1.2.1.59
   3-Phospho-D-glyceroyl phosphate + H+ + NADPH -> Glyceraldehyde 3-phosphate + NADP+ + Phosphate  (cytosol)
   Genes: WP_011293983.1 or WP_011294544.1

16. Triose-phosphate isomerase, EC 5.3.1.1
   Dihydroxyacetone phosphate <-> Glyceraldehyde 3-phosphate  (cytosol)
   Genes: WP_011293916.1

17. 1,4-alpha-glucan branching enzyme (glycogen -> bglycogen), EC 2.4.1.18
   Glycogen -> Branching glycogen  (cytosol)
   Genes: WP_011293554.1

18. Glycogen phosphorylase, EC 2.4.1.1
   Branching glycogen + Phosphate -> D-Glucose 1-phosphate  (cytosol)
   Genes: WP_011295520.1

19. Glucose-1-phosphate adenylyltransferase, EC 2.7.7.27
   ATP + D-Glucose 1-phosphate + H+ -> ADPglucose + Diphosphate  (cytosol)
   Genes: WP_011293709.1

20. Glycogen synthase (ADPGlc), EC 2.4.1.21
   ADPglucose -> ADP + Glycogen + H+  (cytosol)
   Genes: WP_011293579.1

21. Glycogen phosphorylase
   Glycogen + Phosphate -> D-Glucose 1-phosphate  (cytosol)
   Genes: WP_011293554.1 or WP_011295520.1

Genes: WP_011294208.1, WP_011293707.1, WP_011294096.1, WP_011293709.1, WP_011293854.1, WP_011294544.1, WP_011293983.1, WP_011293554.1, WP_011295520.1, WP_011293579.1, WP_011293566.1, WP_011295516.1, WP_011293815.1, WP_011294372.1, WP_011294952.1, WP_011294195.1, WP_011294146.1, WP_011294479.1, WP_011295312.1, WP_011293967.1, WP_011293829.1, WP_011293916.1